Secondary metabolism > phenolics > flavonoid biosynthesis
Brachypodium distachyon, MapMan bin assignment (PLAZA 5.0)

Identifier: 9.2.2
Parent bin: Secondary metabolism > phenolics
Child terms with annotated genes: Secondary metabolism > phenolics > flavonoid biosynthesis > polyketide/acetate pathway (6); Secondary metabolism > phenolics > flavonoid biosynthesis > anthocyanidins (2); Secondary metabolism > phenolics > flavonoid biosynthesis > chalcones (2); Secondary metabolism > phenolics > flavonoid biosynthesis > flavanones (2); Secondary metabolism > phenolics > flavonoid biosynthesis > flavones (2); Secondary metabolism > phenolics > flavonoid biosynthesis > dihydroflavonols (5); Secondary metabolism > phenolics > flavonoid biosynthesis > flavonols (1); Secondary metabolism > phenolics > flavonoid biosynthesis > flavonol glycosides (6); Secondary metabolism > phenolics > flavonoid biosynthesis > aurones (6); Secondary metabolism > phenolics > flavonoid biosynthesis > isoflavonoids (1)

Secondary metabolism > phenolics > flavonoid biosynthesis > polyketide/acetate pathway (6):
Bradi2g57440, LOC100824103, LOC100825286, LOC100834503, LOC100834926, LOC100846375

Secondary metabolism > phenolics > flavonoid biosynthesis > anthocyanidins (2):
- LOC100845692 (dihydroflavonol 4-reductase)
- LOC100839668 (leucoanthocyanidin reductase)

Secondary metabolism > phenolics > flavonoid biosynthesis > chalcones (2):
- LOC100829639 (chalcone synthase 2)
- LOC100845989 (F-box/kelch-repeat protein At1g23390)

Secondary metabolism > phenolics > flavonoid biosynthesis > flavanones (2):
LOC100839250 LOC100840048

Secondary metabolism > phenolics > flavonoid biosynthesis > flavones (2):
- LOC100841472 (flavanone 3-dioxygenase 2)
- LOC100839163 (flavanone 3-dioxygenase 2)

Secondary metabolism > phenolics > flavonoid biosynthesis > dihydroflavonols (5):
LOC100823527, LOC100832738, LOC100840140, LOC100844617, LOC104583406

Secondary metabolism > phenolics > flavonoid biosynthesis > flavonols (1):
LOC100831956

Secondary metabolism > phenolics > flavonoid biosynthesis > flavonol glycosides (6):
- LOC100845203 (UDP-glycosyltransferase 89B1)
- Bradi2g10570
- LOC100825948 (UDP-glycosyltransferase 89B1)
- LOC100832514 (UDP-glycosyltransferase 89B1)
- LOC100821784 (UDP-glycosyltransferase 89B1)
- LOC100841090 (anthocyanidin 3-O-glucosyltransferase)

Secondary metabolism > phenolics > flavonoid biosynthesis > aurones (6):
LOC100846615 LOC100822036 LOC100830475 LOC100824492 LOC100825713 LOC100825583

Secondary metabolism > phenolics > flavonoid biosynthesis > isoflavonoids (1):
- LOC100823528 (3,9-dihydroxypterocarpan 6A-monooxygenase)
